2060067.5 (emmamglass/ProbioticsAndWomensHealth): Pentose phosphate pathway
Organism: Chimaeribacter californicus
25 reactions and 61 genes.
The model file names no subsystems; reactions are grouped by the subsystem or pathway that their identifiers have in BiGG, VMH, KEGG or MetaCyc, so a group may be only a fragment of its pathway.
Gene identifiers with a prefix, such as rah:Rahaq_4778, appear to be sequence matches in KEGG and can belong to other species.

1. D-glucose:ubiquinone oxidoreductase (rxn15633_c), EC 1.1.5.2
   Q + ALPHA-D-GLUCOSE <-> Gluconolactone + QH2  (cytosol)
   Genes: rah:Rahaq_4778 or lgu:LG3211_4673 or hma:pNG7073 or tth:TT_C0202

2. beta-D-Glucose:NADP+ 1-oxoreductase (rxn01109_c), EC 1.1.1.119, 1.1.1.47
   NADP + beta-D-Glucose <-> NADPH + H+ + Gluconolactone  (cytosol)
   Genes: rxy:Rxyl_0551 or add:HUW48_19375 or pant:PSNIH1_p00395

3. beta-D-Glucose:NAD+ 1-oxoreductase (rxn01108_c), EC 1.1.1.118, 1.1.1.47
   NAD + beta-D-Glucose <-> NADH + H+ + Gluconolactone  (cytosol)
   Genes: rxy:Rxyl_0551 or add:HUW48_19375 or pant:PSNIH1_p00395

4. D-Glucono-1,5-lactone lactonohydrolase (rxn01107_c), EC 3.1.1.17
   H2O + Gluconolactone <-> GLCN + H+  (cytosol)
   Genes: axo:NH44784_057311

5. D-Gluconate:(acceptor) 2-oxidoreductase (rxn01279_c), EC 1.1.99.3
   FAD + GLCN <-> 2-Dehydro-D-gluconate + FADH2  (cytosol)
   Genes: palh:B1H58_06510 or hpar:AL518_17755 or ebi:EbC_44380 or pao:Pat9b_5875 or hpar:AL518_17750 or rah:Rahaq_2102 or palh:B1H58_06515 or rah:Rahaq_2101

6. D-Gluconate:Nadp+ 2-Oxidoreductase (rxn01277_c), EC 1.1.1.215
   NADP + GLCN <-> 2-Dehydro-D-gluconate + NADPH + H+  (cytosol)
   Genes: eame:GXP68_00080

7. Gluconokinase (rxn34226_c), EC 2.7.1.12
   ATP + GLCN <-> 6-Phospho-D-gluconate + ADP + H+  (cytosol)
   Genes: yak:ACZ76_08270

8. 6-Phosphogluconolactonase (rxn19018_c), EC 3.1.1.31
   6-phospho-D-glucono-1-5-lactone + H2O <-> H+ + 6-Phospho-D-gluconate  (cytosol)
   Genes: eame:GXP68_09690 or sfo:Z042_20115 or sfg:AV650_00310

9. Phosphogluconate Dehydrogenase (Decarboxylating) (rxn38009_c), EC 1.1.1.351, 1.1.1.44
   NADP + 6-Phospho-D-gluconate <-> NADPH + CO2 + D-Ribulose5-phosphate  (cytosol)
   Genes: snu:SPNA45_01674 or mkr:MKOR_00050 or rox:BV494_08105

10. 5-phosphoribose isomerase (rxn38284_c), EC 5.3.1.6
   ribose-5-phosphate <-> D-Ribulose5-phosphate  (cytosol)
   Genes: pcay:FRD00_24375 or bgj:AWC36_22305 or sde:Sde_0612

11. Erythrose-4-Phosphate Epimerase (rxn28146_c), EC 5.1.3.1
   D-Ribulose5-phosphate <-> D-Xylulose5-phosphate  (cytosol)
   Genes: ebf:D782_0331

12. Transketolase (rxn34273_c), EC 2.2.1.1
   D-Xylulose5-phosphate + alpha-D-Ribose 5-phosphate <-> Glyceraldehyde3-phosphate + Sedoheptulose7-phosphate  (cytosol)
   Genes: izh:FEM41_00905 or sera:Ser39006_005675 or sof:NCTC11214_03182

13. Transaldolase (rxn33318_c), EC 2.2.1.2
   Glyceraldehyde3-phosphate + Sedoheptulose7-phosphate <-> D-fructose-6-phosphate + D-Erythrose4-phosphate  (cytosol)
   Genes: sfj:SAMEA4384070_3615 or adg:Adeg_0057 or sfw:WN53_11740

14. D-Fructose 6-phosphate:D-glyceraldehyde-3-phosphate glycolaldehyde transferase (rxn27536_c), EC 2.2.1.1
   D-Xylulose5-phosphate + D-Erythrose4-phosphate <-> Glyceraldehyde3-phosphate + 6-O-phosphonato-beta-D-fructofuranose  (cytosol)
   Genes: izh:FEM41_00905 or sera:Ser39006_005675 or sof:NCTC11214_03182

15. 2-Dehydro-3-Deoxy-D-Gluconate-6-Phosphate D-Glyceraldehyde-3-Phosphate-Lyase (rxn03884_c), EC 4.1.2.-, 4.1.2.14
   2-Keto-3-deoxy-6-phosphogluconate <-> Pyruvate + Glyceraldehyde3-phosphate  (cytosol)
   Genes: str:Sterm_0677 or gqu:AWC35_00400

16. 2-Deoxy-D-Ribose-5-Phosphate Acetaldehyde-Lyase (D-Glyceraldehyde-3-Phosphate-Forming) (rxn00784_c), EC 4.1.2.4
   deoxyribose-5-phosphate <-> Acetaldehyde + Glyceraldehyde3-phosphate  (cytosol)
   Genes: tid:Thein_0176 or rah:Rahaq_3823

17. D-Xylulose 5-Phosphate D-Glyceraldehyde-3-Phosphate-Lyase (Adding Phosphate; Acetyl-Phosphate-Forming) (rxn01187_c), EC 4.1.2.22, 4.1.2.9
   Phosphate + D-Xylulose5-phosphate -> H2O + Glyceraldehyde3-phosphate + Acetylphosphate  (cytosol)
   Genes: rjg:CCGE525_15325

18. Ribokinase (rxn33469_c), EC 2.7.1.15
   ATP + D-Ribose <-> ribose-5-phosphate + ADP + H+  (cytosol)
   Genes: mbj:KQ51_01759 or sera:Ser39006_000710 or ddc:Dd586_3831 or sera:Ser39006_001455 or thq:T2812B_09120 or pgz:C2E15_21100 or rle:pRL120009 or pvl:AOB99_08105 or pvg:CRN77_12695 or vga:BSQ33_03655 or eame:GXP68_03040

19. 5-phosphoribose pyrophosphorylase (rxn38273_c), EC 2.7.6.1
   ATP + ribose-5-phosphate <-> AMP + H+ + PRPP  (cytosol)
   Genes: eame:GXP68_09430

20. ATP:2-dehydro-3-deoxy-D-gluconate 6-phosphotransferase (rxn15220_c), EC 2.7.1.45
   ATP + 2-keto-3-deoxygluconate <-> 2-Dehydro-3-deoxy-D-galactonate 6-phosphate + ADP + H+  (cytosol)
   Genes: smar:SM39_4426 or pse:NH8B_4087 or sry:M621_24710 or sulz:C1J03_17390

21. Phosphoglucomutase (rxn34262_c), EC 5.4.2.2, 5.4.2.7
   Ribose 1-phosphate <-> alpha-D-Ribose 5-phosphate  (cytosol)
   Genes: yps:YPTB0583 or bage:BADSM9389_03170 or sfj:SAMEA4384070_1293 or stur:STURON_00823

22. 2-Deoxy-D-ribose 1-phosphate 1,5-phosphomutase (rxn01986_c), EC 5.4.2.7
   deoxyribose-1-phosphate <-> deoxyribose-5-phosphate  (cytosol)
   Genes: yps:YPTB0583 or bage:BADSM9389_03170

23. Deoxyribokinase (rxn01987_c), EC 2.7.1.15
   deoxyribose-5-phosphate + ADP + H+ <-> Thyminose + ATP  (cytosol)
   Genes: mbj:KQ51_01759 or sera:Ser39006_000710 or ddc:Dd586_3831 or sera:Ser39006_001455 or thq:T2812B_09120 or pgz:C2E15_21100 or rle:pRL120009 or pvl:AOB99_08105 or pvg:CRN77_12695 or vga:BSQ33_03655 or eame:GXP68_03040

24. 6-phosphoglucose dehydrogenase (rxn38115_c), EC 1.1.1.49
   NADP + beta-D-Glucose 6-phosphate <-> NADPH + H+ + 6-phospho-D-glucono-1-5-lactone  (cytosol)
   Genes: sfw:WN53_22610

25. ATP:(R)-glycerate 2-phosphotransferase (rxn27876_c), EC 2.7.1.-, 2.7.1.165, 2.7.1.31
   ATP + Glycerate <-> ADP + H+ + 2-Phospho-D-glycerate  (cytosol)
   Genes: sply:Q5A_003475

Genes: sfj:SAMEA4384070_3615, adg:Adeg_0057, sfw:WN53_11740, palh:B1H58_06510, hpar:AL518_17755, ebi:EbC_44380, pao:Pat9b_5875, hpar:AL518_17750, rah:Rahaq_2102, palh:B1H58_06515, rah:Rahaq_2101, rah:Rahaq_4778, lgu:LG3211_4673, hma:pNG7073, tth:TT_C0202, yak:ACZ76_08270, mbj:KQ51_01759, sera:Ser39006_000710, ddc:Dd586_3831, sera:Ser39006_001455, thq:T2812B_09120, pgz:C2E15_21100, rle:pRL120009, pvl:AOB99_08105, pvg:CRN77_12695, vga:BSQ33_03655, eame:GXP68_03040, eame:GXP68_09690, sfo:Z042_20115, sfg:AV650_00310, str:Sterm_0677, gqu:AWC35_00400, smar:SM39_4426, pse:NH8B_4087, sry:M621_24710, sulz:C1J03_17390, rxy:Rxyl_0551, add:HUW48_19375, pant:PSNIH1_p00395, pcay:FRD00_24375, bgj:AWC36_22305, sde:Sde_0612, yps:YPTB0583, bage:BADSM9389_03170, sfj:SAMEA4384070_1293, stur:STURON_00823, snu:SPNA45_01674, mkr:MKOR_00050, rox:BV494_08105, izh:FEM41_00905, sera:Ser39006_005675, sof:NCTC11214_03182, tid:Thein_0176, rah:Rahaq_3823, eame:GXP68_00080, axo:NH44784_057311, sfw:WN53_22610, ebf:D782_0331, eame:GXP68_09430, rjg:CCGE525_15325, sply:Q5A_003475